GMP biosynthesis in Salipiger abyssi

Class: Purine metabolism. Proteins placed by automatic annotation (unreviewed entries).

Sub-pathway: GMP from XMP (L-Gln route)
Step 1 of 1: GMP synthase (glutamine-hydrolyzing) (EC 6.3.5.2). Genes: guaA (Ga0080574_TMP4420, A0A1P8UZD8)
  XMP + L-glutamine + ATP + H2O = GMP + L-glutamate + AMP + diphosphate + 2 H(+) [RHEA:11680]
